Protoporphyrin-IX biosynthesis in Hymenobacter psychrophilus

Class: Porphyrin-containing compound metabolism. Proteins placed by automatic annotation (unreviewed entries).

Sub-pathway: 5-aminolevulinate from L-glutamyl-tRNA(Glu)
Step 1 of 2: glutamyl-tRNA reductase (EC 1.2.1.70). Genes: hemA (SAMN04488069_10740, A0A1H3IK51)
  (S)-4-amino-5-oxopentanoate + tRNA(Glu) + NADP(+) = L-glutamyl-tRNA(Glu) + NADPH + H(+) [RHEA:12344]
Step 2 of 2: glutamate-1-semialdehyde 2,1-aminomutase (EC 5.4.3.8). Genes: hemL (SAMN04488069_101350, A0A1H3BPL2)
  (S)-4-amino-5-oxopentanoate = 5-aminolevulinate [RHEA:14265]

Sub-pathway: coproporphyrinogen-III from 5-aminolevulinate
Step 1 of 4: porphobilinogen synthase (EC 4.2.1.24). Genes: SAMN04488069_10679 (A0A1H3HNJ4)
  2 5-aminolevulinate = porphobilinogen + 2 H2O + H(+) [RHEA:24064]
Step 4 of 4: uroporphyrinogen decarboxylase (EC 4.1.1.37). Genes: hemE (SAMN04488069_10137, A0A1H3AUX7)
  uroporphyrinogen III + 4 H(+) = coproporphyrinogen III + 4 CO2 [RHEA:19865]
